Pathway: Oocyte meiosis - Protobothrops mucrosquamatus (Taiwan habu)
KEGG pathway pmur04114
Organism: Protobothrops mucrosquamatus (Taiwan habu) (Eukaryotes > Animals > Reptiles > Squamata)
The steps and any description are KEGG's general ones. This genome's genes are matched to them by orthology.
Class: Cellular Processes > Cell growth and death

Interactions and regulation (reference wiring, genes placed by orthology):
Key: -> activation, -| inhibition, => induced expression, =| repressed expression, --- binding, -+- dissociation, ..> indirect effect, -/- lost interaction, ... state change.
INS -> IGF1R
IGF1 -> IGF1R
Progesterone is linked to 107293574 [PGR], AR and AURKA (relation type not given)
AURKA -> CPEB1 group (CPEB1, CPEB4, 107282926 [CPEB], 107292928 [CPEB]) (phosphorylation)
107291148 [PKA]/107294019 [PKA] -| CDC25C/107299702 [CDC25C] (phosphorylation)
CDC25C/107299702 [CDC25C] -> CDK1 (dephosphorylation)
107299263 [PLK1]/107299990 [PLK1] -> CPEB1 group (phosphorylation)
MOS -> MAP2K1 (phosphorylation)
MOS -| PKMYT1/107296267 [PKMYT] (phosphorylation)
MAP2K1 -> MAPK1/107282702 [ERK]/107293871 [ERK] (phosphorylation)
MAPK1/107282702 [ERK]/107293871 [ERK] -> RPS6KA2 group (RPS6KA2, RPS6KA1, RPS6KA6, RPS6KA3) (phosphorylation)
RPS6KA2 group -> BUB1 (phosphorylation)
RPS6KA2 group -| PKMYT1/107296267 [PKMYT] (phosphorylation)
PKMYT1/107296267 [PKMYT] -| CDK1 (phosphorylation)
BUB1 -> MAD2L1/MAD1L1/MAD2L2
BUB1 ..> SGO1
MAD2L1/MAD1L1/MAD2L2 -| ANAPC1 group (ANAPC1, ANAPC2, ANAPC4, ANAPC5, CDC16, ANAPC7, CDC23, ANAPC10, ANAPC11, CDC26, ANAPC13, ANAPC16, 107294047 [APC3], 107303057 [APC3], 107297404 [APC15], 107299756 [APC15]) (phosphorylation)
SGO1 --- the complex of PPP2R5A group (PPP2R5A, PPP2R5E, PPP2R5C, PPP2R5B, 107297200 [PPP2R5], 114923370 [PPP2R5]) + PPP2R1A/PPP2CB/PPP2CA
the complex of SPDYC/SPDYA + CDK1 -> CDC25C/107299702 [CDC25C] (phosphorylation)
CDK2 -> CDC25C/107299702 [CDC25C] (phosphorylation)
CALML4 group (CALML4, CALM2, CALML6, CALM3, CALM1, 107292429 [CALM], 107297355 [CALM], 107302156 [CALM], 114923392 [CALM]) -> PPP3CC/PPP3CA; CAMK2B group (CAMK2B, CAMK2D, 107290559 [CAMK2], 107293182 [CAMK2])
PPP3CC/PPP3CA -> the complex of ANAPC1 group + CDC20 (dephosphorylation)
the complex of ANAPC1 group + CDC20 -| PTTG1; CCNB1 (ubiquitination)
PTTG1 -| ESPL1
CAMK2B group -| FBXO43; CDC25C/107299702 [CDC25C] (phosphorylation)
FBXO43 -| CDC20
the complex of RBX1/SKP1/107288848 [CUL1] + BTRC/FBXW11 -| FBXO5
FBXO5 -| CDC20
YWHAE/YWHAG -+- CDC25C/107299702 [CDC25C]
MAPK12 group (MAPK12, MAPK11, MAPK14, MAPK13) -> CDC25C/107299702 [CDC25C] (phosphorylation)
PPP1CC/PPP1CB/PPP1CA -> CDC25C/107299702 [CDC25C] (dephosphorylation)
the complex of RBX1/SKP1/107288848 [CUL1] + BTRC/FBXW11 -| FBXO43
the complex of CCNE2/CCNE1 + CDK2 -| ANAPC1 group (phosphorylation)
PPP2R1A/PPP2CB/PPP2CA -> FBXO43 (dephosphorylation)
107299263 [PLK1]/107299990 [PLK1] -| FBXO43 (phosphorylation)
the complex of RBX1/SKP1/107288848 [CUL1] + BTRC/FBXW11 -| FBXO43
CDK1 -> SLK; CDC25C/107299702 [CDC25C]; CPEB1 group (phosphorylation)
SLK -> 107299263 [PLK1]/107299990 [PLK1] (phosphorylation)
107299263 [PLK1]/107299990 [PLK1] -> CDC25C/107299702 [CDC25C] (phosphorylation)
the complex of ANAPC1 group + CDC20 -| PTTG1 (ubiquitination)
the complex of CCNB1 + CDK1 -| FBXO43 (phosphorylation)

Genes:
CDK1 (107297330): cyclin-dependent kinase 1 [K02087; EC 2.7.11.22, 2.7.11.23]
BUB1 (107290416): mitotic checkpoint serine/threonine-protein kinase BUB1 [K02178; EC 2.7.11.1]
CALML4 (107283902): calmodulin-like protein 4 [K02183]
CALM2 (107287851): calmodulin-2 [K02183]
CALML6 (107290686): calmodulin-like protein 6 [K02183]
CALM3 (107291942): calmodulin-3 [K02183]
CALM1 (107292392): calmodulin-1 [K02183]
107292429: calmodulin-like [K02183]
107297355: calmodulin-A [K02183]
107302156: calmodulin, striated muscle-like [K02183]
114923392: calmodulin, striated muscle-like [K02183]
CDK2 (107287774): cyclin-dependent kinase 2 [K02206; EC 2.7.11.22]
ESPL1 (107288516): separin [K02365; EC 3.4.22.49]
MAD2L1 (107289776): mitotic spindle assembly checkpoint protein MAD2A [K02537]
107282926: cytoplasmic polyadenylation element-binding protein [K02602]
CPEB1 (107289663): cytoplasmic polyadenylation element-binding protein [K02602]
CPEB4 (107289810): cytoplasmic polyadenylation element-binding protein [K02602]
107292928: cytoplasmic polyadenylation element-binding protein [K02602]
SKP1 (107294918): S-phase kinase-associated protein 1 [K03094]
107288848: cullin 1 [K03347]
ANAPC1 (107291896): anaphase-promoting complex subunit 1 [K03348]
ANAPC2 (107302520): anaphase-promoting complex subunit 2 [K03349]
107294047: cell division cycle protein 27 homolog [K03350]
107303057: cell division cycle protein 27 homolog isoform X1 [K03350]
ANAPC4 (107297773): anaphase-promoting complex subunit 4 [K03351]
ANAPC5 (107287010): anaphase-promoting complex subunit 5 [K03352]
CDC16 (107287914): cell division cycle protein 16 homolog [K03353]
ANAPC7 (107285451): anaphase-promoting complex subunit 7 [K03354]
CDC23 (107294702): cell division cycle protein 23 homolog [K03355]
ANAPC10 (107286198): anaphase-promoting complex subunit 10 isoform X1 [K03357]
ANAPC11 (107295824): anaphase-promoting complex subunit 11 [K03358]
CDC26 (107302814): anaphase-promoting complex subunit CDC26 isoform X1 [K03359]
BTRC (107285262): F-box/WD repeat-containing protein 1A [K03362]
FBXW11 (107290414): F-box and WD-40 domain protein 1/11 [K03362]
CDC20 (107283451): cell division cycle protein 20 homolog [K03363]
PPP2R1A (107295075): serine/threonine-protein phosphatase 2A 65 kDa regulatory subunit A alpha isoform [K03456]
RBX1 (107285413): E3 ubiquitin-protein ligase RBX1 [K03868; EC 2.3.2.32]
107291148: cAMP-dependent protein kinase catalytic subunit alpha [K04345; EC 2.7.11.11]
107294019: cAMP-dependent protein kinase catalytic subunit beta [K04345; EC 2.7.11.11]
PPP3CC (107289259): serine/threonine-protein phosphatase 2B catalytic subunit gamma isoform [K04348; EC 3.1.3.16]
PPP3CA (107298959): serine/threonine-protein phosphatase 2B catalytic subunit alpha isoform isoform X1 [K04348; EC 3.1.3.16]
MOS (107284317): proto-oncogene serine/threonine-protein kinase mos [K04367; EC 2.7.11.1]
MAP2K1 (107283932): dual specificity mitogen-activated protein kinase kinase 1 [K04368; EC 2.7.12.2]
107282702: mitogen-activated protein kinase 1-like [K04371; EC 2.7.11.24]
MAPK1 (107293420): mitogen-activated protein kinase 1 [K04371; EC 2.7.11.24]
107293871: mitogen-activated protein kinase 1 [K04371; EC 2.7.11.24]
RPS6KA2 (107289576): ribosomal protein S6 kinase alpha-1/2/3/6 [K04373; EC 2.7.11.1]
RPS6KA1 (107289902): ribosomal protein S6 kinase alpha-1/2/3/6 [K04373; EC 2.7.11.1]
RPS6KA6 (107295205): ribosomal protein S6 kinase alpha-1/2/3/6 [K04373; EC 2.7.11.1]
RPS6KA3 (107296040): ribosomal protein S6 kinase alpha-1/2/3/6 [K04373; EC 2.7.11.1]
PPP2CB (107285618): serine/threonine-protein phosphatase 2A catalytic subunit beta isoform [K04382; EC 3.1.3.16]
PPP2CA (107294933): serine/threonine-protein phosphatase 2A catalytic subunit alpha isoform [K04382; EC 3.1.3.16]
MAPK12 (107286325): mitogen-activated protein kinase 12 [K04441; EC 2.7.11.24]
MAPK11 (107286326): mitogen-activated protein kinase 11 [K04441; EC 2.7.11.24]
MAPK14 (107292823): mitogen-activated protein kinase 14 isoform X1 [K04441; EC 2.7.11.24]
MAPK13 (107292825): mitogen-activated protein kinase 13 [K04441; EC 2.7.11.24]
CAMK2B (107286231): calcium/calmodulin-dependent protein kinase type II subunit beta [K04515; EC 2.7.11.17]
CAMK2D (107286689): calcium/calmodulin-dependent protein kinase type II subunit delta [K04515; EC 2.7.11.17]
107290559: calcium/calmodulin-dependent protein kinase (CaM kinase) II [K04515; EC 2.7.11.17]
107293182: calcium/calmodulin-dependent protein kinase (CaM kinase) II [K04515; EC 2.7.11.17]
INS (107294042): insulin [K04526]
ITPR1 (107293430): inositol 1,4,5-trisphosphate receptor type 1 isoform X1 [K04958]
ITPR2 (107296465): inositol 1,4,5-trisphosphate receptor type 2 [K04959]
ITPR3 (107287061): inositol 1,4,5-trisphosphate receptor type 3 [K04960]
IGF1R (107290589): insulin-like growth factor 1 receptor [K05087; EC 2.7.10.1]
IGF1 (107289460): insulin-like growth factor I [K05459]
107293545: phosphatidylinositol phospholipase C, zeta [K05861; EC 3.1.4.11]
107293546: phosphatidylinositol phospholipase C, zeta [K05861; EC 3.1.4.11]
CDC25C (107289189): M-phase inducer phosphatase 3 [K05867; EC 3.1.3.48]
107299702: M-phase inducer phosphatase 1-A-like [K05867; EC 3.1.3.48]
CCNB1 (107300638): G2/mitotic-specific cyclin-B1 [K05868]
PPP1CC (107286959): serine/threonine-protein phosphatase PP1-gamma catalytic subunit isoform X1 [K06269; EC 3.1.3.16]
PPP1CB (107298021): serine/threonine-protein phosphatase PP1-beta catalytic subunit isoform X1 [K06269; EC 3.1.3.16]
PPP1CA (107302715): serine/threonine-protein phosphatase PP1-alpha catalytic subunit [K06269; EC 3.1.3.16]
CCNE2 (107289143): G1/S-specific cyclin-E2 [K06626]
CCNE1 (107292735): G1/S-specific cyclin-E1 [K06626]
YWHAE (107289560): 14-3-3 protein epsilon [K06630]
107299263: serine/threonine-protein kinase PLK1-like [K06631; EC 2.7.11.21]
107299990: serine/threonine-protein kinase PLK1-like [K06631; EC 2.7.11.21]
PKMYT1 (107282525): membrane-associated tyrosine- and threonine-specific cdc2-inhibitory kinase [K06633; EC 2.7.11.1]
107296267: membrane-associated tyrosine- and threonine-specific cdc2-inhibitory kinase [K06633; EC 2.7.11.1]
PTTG1 (107286897): securin [K06635]
SMC1A (107284211): structural maintenance of chromosomes protein 1A [K06636]
SMC1B (107294343): structural maintenance of chromosomes protein 1B [K06636]
SMC3 (107289368): structural maintenance of chromosomes protein 3 [K06669]
MAD1L1 (107290612): mitotic spindle assembly checkpoint protein MAD1 [K06679]
ADCY1 (107287848): adenylate cyclase 1 [K08041; EC 4.6.1.1]
ADCY2 (107297625): adenylate cyclase 2 [K08042; EC 4.6.1.1]
ADCY3 (107284867): adenylate cyclase 3 [K08043; EC 4.6.1.1]
ADCY4 (107286594): adenylate cyclase 4 [K08044; EC 4.6.1.1]
107285748: adenylate cyclase 5 [K08045; EC 4.6.1.1]
107290979: adenylate cyclase 6 [K08046; EC 4.6.1.1]
ADCY7 (107290046): adenylate cyclase 7 [K08047; EC 4.6.1.1]
ADCY8 (107289979): adenylate cyclase 8 [K08048; EC 4.6.1.1]
ADCY9 (107283963): adenylate cyclase 9 [K08049; EC 4.6.1.1]
107293574: progesterone receptor [K08556]
AR (107284620): androgen receptor [K08557]
SPDYC (107294376): speedy [K08694]
SPDYA (107298020): speedy [K08694]
SLK (107284687): STE20-like kinase [K08836; EC 2.7.11.1]
FBXO5 (107292876): F-box only protein 5 [K10292]
FBXO43 (107285155): F-box only protein 43 [K10318]
AURKA (107296945): aurora kinase A [K11481; EC 2.7.11.1]
SGO1 (107282899): shugoshin 1 [K11580]
PPP2R5A (107286334): serine/threonine-protein phosphatase 2A 56 kDa regulatory subunit alpha isoform [K11584]
PPP2R5E (107293312): serine/threonine-protein phosphatase 2A 56 kDa regulatory subunit epsilon isoform [K11584]
PPP2R5C (107295367): serine/threonine-protein phosphatase 2A 56 kDa regulatory subunit gamma isoform isoform X1 [K11584]
PPP2R5B (107295995): serine/threonine-protein phosphatase 2A 56 kDa regulatory subunit beta isoform [K11584]
107297200: LOW QUALITY PROTEIN: serine/threonine-protein phosphatase 2A 56 kDa regulatory subunit delta isoform [K11584]
114923370: serine/threonine-protein phosphatase 2A 56 kDa regulatory subunit delta isoform-like [K11584]
ANAPC13 (107287133): anaphase-promoting complex subunit 13 [K12456]
STAG3 (107296117): cohesin subunit SA-3 [K13055]
MAD2L2 (107294162): mitotic spindle assembly checkpoint protein MAD2B [K13728]
YWHAG (107294564): 14-3-3 protein gamma [K16198]
107297404: anaphase-promoting complex subunit 15 isoform X2 [K25228]
107299756: anaphase-promoting complex subunit 15 isoform X2 [K25228]
ANAPC16 (107288089): anaphase-promoting complex subunit 16 [K25229]
